Lipoprotein biosynthesis (diacylglyceryl transfer) in Campylobacter novaezeelandiae

Class: Protein modification. Proteins placed by automatic annotation (unreviewed entries).

Member: phosphatidylglycerol--prolipoprotein diacylglyceryl transferase (EC 2.5.1.145). Genes: lgt (DU473_05150, A0A4Q9JUB4)
  L-cysteinyl-[prolipoprotein] + a 1,2-diacyl-sn-glycero-3-phospho-(1'-sn-glycerol) = an S-1,2-diacyl-sn-glyceryl-L-cysteinyl-[prolipoprotein] + sn-glycerol 1-phosphate + H(+) [RHEA:56712]
